Organism: Desulfuromonas acetoxidans DSM 684. Proteins placed by automatic annotation (unreviewed entries).

Sub-pathway: L-homocysteine from S-adenosyl-L-homocysteine
Step 1 of 1: adenosylhomocysteinase (EC 3.13.2.1). Genes: ahcY (Dace_1960, Q1K322)
  S-adenosyl-L-homocysteine + H2O = L-homocysteine + adenosine [RHEA:21708]

Pathway: L-homocysteine biosynthesis (amino-acid biosynthesis) in Desulfuromonas acetoxidans DSM 684.
